Alanine, aspartate and glutamate metabolism - Neurospora tetrasperma
KEGG pathway nte00250
Organism: Neurospora tetrasperma (Eukaryotes > Fungi > Ascomycetes > Sordariomycetes)
Genes are placed on KEGG's reference pathway by orthology. The organism may not use every step.
Class: Metabolism > Amino acid metabolism

GABA (gamma-Aminobutyrate) shunt (module M00027, partly present)
Step 1: L-Glutamate => 4-Aminobutanoate. L-Glutamate <=> 4-Aminobutanoate + CO2 (R00261, EC 4.1.1.15). Catalysed by glutamate decarboxylase: NEUTE1DRAFT_123823 (NEUTE1DRAFT123823), NEUTE1DRAFT_53729 (NEUTE1DRAFT53729), NEUTE1DRAFT_84197 (NEUTE1DRAFT84197).
Step 2: 4-Aminobutanoate <=> Succinate semialdehyde. Reaction R01648 or R10178. No gene is listed for this step.
Step 3: Succinate semialdehyde => Succinate. Succinate semialdehyde + NAD+ + H2O <=> Succinate + NADH + H+ (R00713, EC 1.2.1.16). Catalysed by succinate-semialdehyde dehydrogenase / glutarate-semialdehyde dehydrogenase: NEUTE1DRAFT_105161 (NEUTE1DRAFT105161). Alternatively: Succinate semialdehyde + NADP+ + H2O <=> Succinate + NADPH + H+ (R00714, EC 1.2.1.16, 1.2.1.79). Catalysed by succinate-semialdehyde dehydrogenase / glutarate-semialdehyde dehydrogenase: NEUTE1DRAFT_105161.

Further reactions
  L-Glutamate <=> Ammonia + 2-Oxoglutarate. L-Glutamate + NAD+ + H2O <=> 2-Oxoglutarate + Ammonia + NADH + H+ (R00243, EC 1.4.1.2). Catalysed by glutamate dehydrogenase: NEUTE1DRAFT_63763 (NEUTE1DRAFT63763).
  L-Glutamine + 2-Oxoglutarate => L-Glutamate. 2 L-Glutamate + NAD+ <=> L-Glutamine + 2-Oxoglutarate + NADH + H+ (R00093, EC 1.4.1.14). Catalysed by glutamate synthase (NADH): NEUTE1DRAFT_65142 (NEUTE1DRAFT65142).
  L-Glutamate <=> Ammonia + 2-Oxoglutarate. L-Glutamate + NADP+ + H2O <=> 2-Oxoglutarate + Ammonia + NADPH + H+ (R00248, EC 1.4.1.4). Catalysed by glutamate dehydrogenase (NADP+): NEUTE1DRAFT_127665 (NEUTE1DRAFT127665).
  L-Glutamate => L-Glutamine. ATP + L-Glutamate + Ammonia <=> ADP + Orthophosphate + L-Glutamine (R00253, EC 6.3.1.2). Catalysed by glutamine synthetase: NEUTE1DRAFT_115773 (NEUTE1DRAFT115773), NEUTE1DRAFT_116219 (NEUTE1DRAFT116219), NEUTE1DRAFT_150573 (NEUTE1DRAFT150573).
  L-Glutamine => Ammonia + L-Glutamate. L-Glutamine + H2O <=> L-Glutamate + Ammonia (R00256, EC 6.3.5.5). Catalysed by carbamoyl-phosphate synthase large subunit: NEUTE1DRAFT_73152 (NEUTE1DRAFT73152); carbamoyl-phosphate synthase small subunit: NEUTE1DRAFT_128500 (NEUTE1DRAFT128500); carbamoyl-phosphate synthase / aspartate carbamoyltransferase: NEUTE1DRAFT_128592 (NEUTE1DRAFT128592).
  L-Glutamine => Carbamoyl phosphate. 2 ATP + L-Glutamine + HCO3- + H2O <=> 2 ADP + Orthophosphate + L-Glutamate + Carbamoyl phosphate (R00575, EC 6.3.5.5). Catalysed by carbamoyl-phosphate synthase large subunit: NEUTE1DRAFT_73152; carbamoyl-phosphate synthase small subunit: NEUTE1DRAFT_128500; carbamoyl-phosphate synthase / aspartate carbamoyltransferase: NEUTE1DRAFT_128592.
  L-Glutamine => D-Glucosamine 6-phosphate. L-Glutamine + D-Fructose 6-phosphate <=> L-Glutamate + D-Glucosamine 6-phosphate (R00768, EC 2.6.1.16). Catalysed by glutamine---fructose-6-phosphate transaminase (isomerizing): NEUTE1DRAFT_149837 (NEUTE1DRAFT149837).
  L-Glutamine => 5-Phosphoribosylamine. 5-Phosphoribosylamine + Diphosphate + L-Glutamate <=> L-Glutamine + 5-Phospho-alpha-D-ribose 1-diphosphate + H2O (R01072, EC 2.4.2.14). Catalysed by amidophosphoribosyltransferase: NEUTE1DRAFT_143781 (NEUTE1DRAFT143781).
  (S)-1-Pyrroline-5-carboxylate <=> L-Glutamate. (S)-1-Pyrroline-5-carboxylate + NAD+ + 2 H2O <=> L-Glutamate + NADH + H+ (R00707, EC 1.2.1.88). Catalysed by 1-pyrroline-5-carboxylate dehydrogenase: NEUTE1DRAFT_72703 (NEUTE1DRAFT72703).
  (S)-1-Pyrroline-5-carboxylate <=> L-Glutamate. (S)-1-Pyrroline-5-carboxylate + NADP+ + 2 H2O <=> L-Glutamate + NADPH + H+ (R00708, EC 1.2.1.88). Catalysed by 1-pyrroline-5-carboxylate dehydrogenase: NEUTE1DRAFT_72703.
  L-Alanine <=> Pyruvate. L-Alanine + 2-Oxoglutarate <=> Pyruvate + L-Glutamate (R00258, EC 2.6.1.2). Catalysed by alanine transaminase: NEUTE1DRAFT_132025 (NEUTE1DRAFT132025).
  L-Alanine => Pyruvate. L-Alanine + Glyoxylate <=> Pyruvate + Glycine (R00369, EC 2.6.1.44). Catalysed by alanine-glyoxylate transaminase / serine-glyoxylate transaminase / serine-pyruvate transaminase: NEUTE1DRAFT_130518 (NEUTE1DRAFT130518).
  L-Aspartate <=> Oxaloacetate. L-Aspartate + 2-Oxoglutarate <=> Oxaloacetate + L-Glutamate (R00355, EC 2.6.1.1). Catalysed by aspartate aminotransferase, cytoplasmic: NEUTE1DRAFT_78242 (NEUTE1DRAFT78242); aspartate aminotransferase, mitochondrial: NEUTE1DRAFT_83174 (NEUTE1DRAFT83174).
  L-Aspartate => Oxaloacetate. L-Aspartate + H2O + Oxygen <=> Oxaloacetate + Ammonia + Hydrogen peroxide (R00357, EC 1.4.3.2). Catalysed by L-amino-acid oxidase: NEUTE1DRAFT_76687 (NEUTE1DRAFT76687).
  L-Asparagine => L-Aspartate. L-Asparagine + H2O <=> L-Aspartate + Ammonia (R00485, EC 3.5.1.1). Catalysed by L-asparaginase: NEUTE1DRAFT_148619 (NEUTE1DRAFT148619).
  L-Aspartate <=> L-Asparagine. ATP + L-Aspartate + L-Glutamine + H2O <=> AMP + Diphosphate + L-Asparagine + L-Glutamate (R00578, EC 6.3.5.4). Catalysed by asparagine synthase (glutamine-hydrolysing): NEUTE1DRAFT_119472 (NEUTE1DRAFT119472).
  L-Aspartate => N6-(1,2-Dicarboxyethyl)-AMP. GTP + IMP + L-Aspartate <=> GDP + Orthophosphate + N6-(1,2-Dicarboxyethyl)-AMP (R01135, EC 6.3.4.4). Catalysed by adenylosuccinate synthase: NEUTE1DRAFT_96005 (NEUTE1DRAFT96005).
  N6-(1,2-Dicarboxyethyl)-AMP => Fumarate. N6-(1,2-Dicarboxyethyl)-AMP <=> Fumarate + AMP (R01083, EC 4.3.2.2). Catalysed by adenylosuccinate lyase: NEUTE1DRAFT_121981 (NEUTE1DRAFT121981).
  L-Aspartate => N-Carbamoyl-L-aspartate. Carbamoyl phosphate + L-Aspartate <=> Orthophosphate + N-Carbamoyl-L-aspartate (R01397, EC 2.1.3.2). Catalysed by carbamoyl-phosphate synthase / aspartate carbamoyltransferase: NEUTE1DRAFT_128592.
  L-Aspartate => N-(L-Arginino)succinate. ATP + L-Citrulline + L-Aspartate <=> AMP + Diphosphate + N-(L-Arginino)succinate (R01954, EC 6.3.4.5). Catalysed by argininosuccinate synthase: NEUTE1DRAFT_126419 (NEUTE1DRAFT126419).
  N-(L-Arginino)succinate => Fumarate. N-(L-Arginino)succinate <=> Fumarate + L-Arginine (R01086, EC 4.3.2.1). Catalysed by argininosuccinate lyase: NEUTE1DRAFT_86523 (NEUTE1DRAFT86523).
